Pyridoxine 5'-phosphate biosynthesis in Streptomyces katrae

Class: Cofactor biosynthesis. Proteins placed by automatic annotation (unreviewed entries).

Sub-pathway: pyridoxine 5'-phosphate from D-erythrose 4-phosphate
Step 3 of 5: phosphoserine transaminase (EC 2.6.1.52). Genes: serC (VR44_15490, A0A0F4JFR6)
  O-phospho-L-serine + 2-oxoglutarate = 3-phosphooxypyruvate + L-glutamate [RHEA:14329]
  4-(phosphooxy)-L-threonine + 2-oxoglutarate = (R)-3-hydroxy-2-oxo-4-phosphooxybutanoate + L-glutamate [RHEA:16573]
